Steroid degradation - Desulfosudis oleivorans
KEGG pathway dol00984
Organism: Desulfosudis oleivorans (Prokaryotes > Bacteria > Thermodesulfobacteriota > Desulfosudis)
Projected from a reference pathway through KEGG orthologs, so not all of it need apply to this organism.
Class: Metabolism > Xenobiotics biodegradation and metabolism

Reactions
  3-[(3aS,4S,5R,7aS)-5-Hydroxy-7a-methyl-1-oxooctahydro-1H-inden-4-yl]-3-oxopropanoyl-CoA => Acetyl-CoA + (3aS,4S,5R,7aS)-5-Hydroxy-7a-methyl-1-oxooctahydro-1H-indene-4-carboxyl-CoA. 3-[(3aS,4S,5R,7aS)-5-Hydroxy-7a-methyl-1-oxooctahydro-1H-inden-4-yl]-3-oxopropanoyl-CoA + CoA <=> (3aS,4S,5R,7aS)-5-Hydroxy-7a-methyl-1-oxooctahydro-1H-indene-4-carboxyl-CoA + Acetyl-CoA (R13479, EC 2.3.1.16). Catalysed by acetyl-CoA acyltransferase: Dole_0156, Dole_0224.
  9-Carboxy-6-methyl-3,7-dioxononanoyl-CoA => Acetyl-CoA + 7-Carboxy-4-methyl-5-oxoheptanoyl-CoA. 9-Carboxy-6-methyl-3,7-dioxononanoyl-CoA + CoA <=> 7-Carboxy-4-methyl-5-oxoheptanoyl-CoA + Acetyl-CoA (R13483, EC 2.3.1.16). Catalysed by acetyl-CoA acyltransferase: Dole_0156, Dole_0224.
  3,24-Dioxocholest-4-en-26-oyl-CoA => Propanoyl-CoA + 3-Oxochol-4-en-24-oyl-CoA. 3,24-Dioxocholest-4-en-26-oyl-CoA + CoA <=> 3-Oxochol-4-en-24-oyl-CoA + Propanoyl-CoA (R13467, EC 2.3.1.16). Catalysed by acetyl-CoA acyltransferase: Dole_0156, Dole_0224.
  3,22-Dioxochol-4-en-24-oyl-CoA => Acetyl-CoA + 3-Oxopregnene-20-carboxyl-CoA. 3,22-Dioxochol-4-en-24-oyl-CoA + CoA <=> 3-Oxopregnene-20-carboxyl-CoA + Acetyl-CoA (R13471, EC 2.3.1.16). Catalysed by acetyl-CoA acyltransferase: Dole_0156, Dole_0224.
